AMP biosynthesis via salvage pathway in Candida maltosa Xu316

Class: Purine metabolism. Proteins placed by automatic annotation (unreviewed entries).

Sub-pathway: AMP from adenine
Step 1 of 1: adenine phosphoribosyltransferase (EC 2.4.2.7). Genes: G210_5541 (M3IWC9)
  AMP + diphosphate = 5-phospho-alpha-D-ribose 1-diphosphate + adenine [RHEA:16609]

Sub-pathway: AMP from adenosine
Step 1 of 1: adenosine kinase (EC 2.7.1.20). Genes: G210_4712 (M3JDI9)
  adenosine + ATP = AMP + ADP + H(+) [RHEA:20824]
